1217696.3 (emmamglass/ProbioticsAndWomensHealth): Exchange and demand reactions
Organism: Acinetobacter colistiniresistens
48 reactions.

Boundary reactions, extracellular, both ways: Mn2+; Cl-; Phosphate; K+; Thiamin; Ca2+; Citrulline; PAN; Fe2+; Tetrathionate; L-Methionine; L-Histidine; Riboflavin; 3-Oxalomalate; L-Phenylalanine; Mg; D-Ribose; D-Fructose; L-Asparagine; L-Leucine; Citrate; Na+; BIOT; L-Valine; L-Tryptophan; Pyridoxol; Oxaloacetate; L-Tyrosine; Adenosine; Co2+; H2O; methymenaquinol 7; H+; Sulfite; L-Alanine; L-Arginine; L-Aspartate; L-Cysteine; L-Glutamine; L-Glutamate; Glycine; L-Isoleucine; L-Lysine; L-Proline; L-Serine; L-Threonine; D-Glucose.
Boundary reactions, cytosol, leaves the system: Biomass.